Glycosylphosphatidylinositol-anchor biosynthesis in Penicillium griseofulvum

Class: Glycolipid biosynthesis. Proteins placed by automatic annotation (unreviewed entries).

Other members. Genes: PGRI_040290 (A0A135L979), PGRI_049970 (A0A135LB03), PGRI_052400 (A0A135LBS0), PGRI_054010 (A0A135LC52), PGRI_038750 (A0A135LDT3), PGRI_015350 (A0A135LFE3), PGRI_030680 (A0A135LJU7), PGRI_057610 (A0A135LLE4), PGRI_068560 (A0A135LN30), PGRI_043470 (A0A135LNP4), PGRI_067260 (A0A135LQB2), PGRI_095270 (A0A135LQM1), PGRI_091730 (A0A135LS46), PGRI_007830 (A0A135LXP9), PGRI_009300 (A0A135LY49), PGRI_076270 (A0A135LZU3)
